pyruvate decarboxylation to acetyl CoA

Organism: Carica papaya
Source: PapayaCyc enzyme list, placed on PMN pathways by enzyme name (computationally predicted pathway/genome database)

Identifier: PYRUVDEHYD-PWY
Synonyms: pyruvate dehydrogenase complex; acetyl-CoA biosynthesis I (pyruvate dehydrogenase complex); pyruvic acid decarboxylation to acetyl CoA; pyruvate dehydrogenase system
Pathway class: Acetyl-CoA Biosynthesis; Carboxylic Acid Degradation
Part of: superpathway of acetyl-CoA biosynthesis; superpathway of cytosolic glycolysis (plants), pyruvate dehydrogenase and TCA cycle
Linked pathways: pyruvate -> Glycolysis; acetyl-CoA -> TCA cycle
Evidence in the reference record: experimental

Summary (from the reference record of this pathway):
General Information: 2-Oxo acid dehydrogenase complexes convert 2-oxo acids to the corresponding acyl-CoA derivatives in an irreversible reaction. Five members of this family are known at present, including the pyruvate dehydrogenase complex, the 2-oxoglutarate dehydrogenase complex, the branched-chain α-keto acid dehydrogenase complex, the glycine dehydrogenase complex, and the acetoin dehydrogenase complex. The 2-oxo acid dehydrogenase complexes share a common structure. They consist of three main components, namely a 2-oxo acid dehydrogenase (E1), a dihydrolipoamide acyltransferase (E2), and dihydrolipoamide dehydrogenase (E3). Plants have two forms of pyruvate dehydrogenase complex, one in the plastid and the other in the mitochondrion. The two complexes have distinct physiological roles. The plastid pyruvate dehydrogenase complex provides the main acetyl-CoA source for de novo fatty acid biosynthesis (fatty acid biosynthesis initiation I). The mitochondrial complex provides acetyl-CoA for the TCA cycle II (plants and fungi) cycle and NADH for oxidative phosphorylation. Both complexes are feedback inhibited by acetyl-CoA and NADH. However the two complexes differ in other aspects of enzyme characteristics. The mitochondrial complex but not the plastid one is regulated by phosphorylation. The plastid complex requires higher Mg2+ concentration and more alkaline pH for maximal enzyme activity [PMID 12631264].

Reactions in order:
1. coenzyme A + a [pyruvate dehydrogenase E2 protein] N6-S-acetyldihydrolipoyl-L-lysine => acetyl-CoA + a [pyruvate dehydrogenase E2 protein] N6-dihydrolipoyl-L-lysine (EC 2.3.1.12; RXN0-1133)
   enzyme: lipoate acetyltransferase, encoded by EVM.TU.SUPERCONTIG_3.118, EVM.TU.SUPERCONTIG_1.184, EVM.TU.SUPERCONTIG_106.32, EVM.TU.SUPERCONTIG_66.53, EVM.TU.SUPERCONTIG_128.57
   follows step 3
2. a [pyruvate dehydrogenase E2 protein] N6-dihydrolipoyl-L-lysine + NAD+ => a [pyruvate dehydrogenase E2 protein] N6-lipoyl-L-lysine + NADH + H+ (EC 1.8.1.4; RXN0-1132)
   enzyme: dihydrolipoamide dehydrogenase, encoded by EVM.TU.SUPERCONTIG_929.4, EVM.TU.SUPERCONTIG_146.65
3. pyruvate + a [pyruvate dehydrogenase E2 protein] N6-lipoyl-L-lysine + H+ => a [pyruvate dehydrogenase E2 protein] N6-S-acetyldihydrolipoyl-L-lysine + CO2 (EC 1.2.4.1; RXN0-1134)
   enzyme: pyruvate:[dihydrolipoyllysine-residue acetyltransferase]-lipoyllysine 2-oxidoreductase, encoded by EVM.TU.SUPERCONTIG_246.2, EVM.TU.SUPERCONTIG_4.131, EVM.TU.SUPERCONTIG_4.132, EVM.TU.SUPERCONTIG_40.46, EVM.TU.SUPERCONTIG_5.322, EVM.TU.SUPERCONTIG_99.65, EVM.TU.SUPERCONTIG_123.56, EVM.TU.SUPERCONTIG_193.13

Genes (15): EVM.TU.SUPERCONTIG_3.118, EVM.TU.SUPERCONTIG_1.184, EVM.TU.SUPERCONTIG_106.32, EVM.TU.SUPERCONTIG_66.53, EVM.TU.SUPERCONTIG_128.57, EVM.TU.SUPERCONTIG_929.4, EVM.TU.SUPERCONTIG_146.65, EVM.TU.SUPERCONTIG_246.2, EVM.TU.SUPERCONTIG_4.131, EVM.TU.SUPERCONTIG_4.132, EVM.TU.SUPERCONTIG_40.46, EVM.TU.SUPERCONTIG_5.322, EVM.TU.SUPERCONTIG_99.65, EVM.TU.SUPERCONTIG_123.56, EVM.TU.SUPERCONTIG_193.13
